Organism: Homo sapiens

Predicted complexes listed under this subunit:
1. [this subunit], WBP4 [hu.MAP]
2. [this subunit], WBP11 [hu.MAP2]

Subunit: PQBP1